UDP-N-acetyl-alpha-D-glucosamine biosynthesis in Nyctereutes procyonoides

Class: Nucleotide-sugar biosynthesis. Proteins placed by automatic annotation (unreviewed entries).

Sub-pathway: N-acetyl-alpha-D-glucosamine 1-phosphate from alpha-D-glucosamine 6-phosphate (route I)
Step 1 of 2: glucosamine-phosphate N-acetyltransferase (EC 2.3.1.4). Genes: NYPRO_LOCUS21740 (A0A811ZJR5)
  D-glucosamine 6-phosphate + acetyl-CoA = N-acetyl-D-glucosamine 6-phosphate + CoA + H(+) [RHEA:10292]
Step 2 of 2: phosphoacetylglucosamine mutase (EC 5.4.2.3). Genes: NYPRO_LOCUS10879 (A0A811YKS9)
  N-acetyl-alpha-D-glucosamine 1-phosphate = N-acetyl-D-glucosamine 6-phosphate [RHEA:23804]

Sub-pathway: alpha-D-glucosamine 6-phosphate from D-fructose 6-phosphate
Step 1 of 1: glucosamine-6-phosphate deaminase (EC 3.5.99.6). Genes: NYPRO_LOCUS1781 (A0A811XWT8), NYPRO_LOCUS11702 (A0A811YQ91)
  alpha-D-glucosamine 6-phosphate + H2O = beta-D-fructose 6-phosphate + NH4(+) [RHEA:12172]
Step 1 of 1: glutamine--fructose-6-phosphate transaminase (isomerizing) (EC 2.6.1.16). Genes: NYPRO_LOCUS10323 (A0A811YN37), NYPRO_LOCUS20874 (A0A811ZHD6)
  D-fructose 6-phosphate + L-glutamine = D-glucosamine 6-phosphate + L-glutamate [RHEA:13237]
